Membrane Lipid Metabolism in Occidentia massiliensis Os18
Subsystem of EMBL GEMs Occidentia massiliensis Os18, a genome-scale metabolic model of Occidentia massiliensis Os18. It holds 32 reactions and 5 genes.
The model file names no subsystems; reactions are grouped by the subsystem or pathway that their identifiers have in BiGG, VMH, KEGG or MetaCyc, so a group may be only a fragment of its pathway.

1. Acetyl-CoA acyltransferase (hexadecanoyl-CoA), (r) (ACACT8r)
   3-Oxooctadecanoyl-CoA + CoA <-> Acetyl-CoA + Palmitoyl-CoA (n-C16:0CoA)  (cytosol)

2. Acetyl-CoA C-acyltransferase (butanoyl-CoA) (r) (ACACT2r), EC 2.3.1.9
   Acetyl-CoA + Butanoyl-CoA <-> 3-Oxohexanoyl-CoA + CoA  (cytosol)

3. 3-hydroxyacyl-CoA dehydrogenase (3-oxohexanoyl-CoA) (HACD2), EC 1.1.1.35
   3-Oxohexanoyl-CoA + H+ + NADH <-> (S)-3-Hydroxyhexanoyl-CoA + NAD+  (cytosol)

4. 3-hydroxyacyl-CoA dehydratase (3-hydroxyhexanoyl-CoA) (ECOAH2), EC 4.2.1.74
   (S)-3-Hydroxyhexanoyl-CoA <-> H2O + Trans-Hex-2-enoyl-CoA  (cytosol)

5. Acyl-CoA dehydrogenase (hexanoyl-CoA) (ACOAD2f), EC 1.3.99.3
   FAD + Hexanoyl-CoA (n-C6:0CoA) <-> FADH2 + Trans-Hex-2-enoyl-CoA  (cytosol)

6. Acetyl-CoA C-acyltransferase (hexanoyl-CoA) (r) (ACACT3r), EC 2.3.1.9
   Acetyl-CoA + Hexanoyl-CoA (n-C6:0CoA) <-> 3-Oxooctanoyl-CoA + CoA  (cytosol)

7. 3-hydroxyacyl-CoA dehydrogenase (3-oxooctanoyl-CoA) (HACD3), EC 1.1.1.35
   3-Oxooctanoyl-CoA + H+ + NADH <-> (S)-3-Hydroxyoctanoyl-CoA + NAD+  (cytosol)

8. 3-hydroxyacyl-CoA dehydratase (3-hydroxyoctanoyl-CoA) (ECOAH3), EC 4.2.1.74
   (S)-3-Hydroxyoctanoyl-CoA <-> H2O + Trans-Oct-2-enoyl-CoA  (cytosol)

9. Acyl-CoA dehydrogenase (octanoyl-CoA) (ACOAD3f), EC 1.3.99.3
   FAD + Octanoyl-CoA (n-C8:0CoA) <-> FADH2 + Trans-Oct-2-enoyl-CoA  (cytosol)

10. Acetyl-CoA C-acyltransferase (octanoyl-CoA) (r) (ACACT4r), EC 2.3.1.9
   Acetyl-CoA + Octanoyl-CoA (n-C8:0CoA) <-> 3-Oxodecanoyl-CoA + CoA  (cytosol)

11. 3-hydroxyacyl-CoA dehydrogenase (3-oxodecanoyl-CoA) (HACD4), EC 1.1.1.35
   3-Oxodecanoyl-CoA + H+ + NADH <-> (S)-3-Hydroxydecanoyl-CoA + NAD+  (cytosol)

12. 3-hydroxyacyl-CoA dehydratase (3-hydroxydecanoyl-CoA) (ECOAH4), EC 4.2.1.74
   (S)-3-Hydroxydecanoyl-CoA <-> Trans-Dec-2-enoyl-CoA + H2O  (cytosol)

13. Acyl-CoA dehydrogenase (decanoyl-CoA) (ACOAD4f), EC 1.3.99.3
   Decanoyl-CoA (n-C10:0CoA) + FAD <-> Trans-Dec-2-enoyl-CoA + FADH2  (cytosol)

14. Acetyl-CoA C-acyltransferase (dodecanoyl-CoA) (r) (ACACT6r), EC 2.3.1.9
   Acetyl-CoA + Dodecanoyl-CoA (n-C12:0CoA) <-> 3-Oxotetradecanoyl-CoA + CoA  (cytosol)

15. 3-hydroxyacyl-CoA dehydrogenase (3-oxotetradecanoyl-CoA) (HACD6), EC 1.1.1.35
   3-Oxotetradecanoyl-CoA + H+ + NADH <-> (S)-3-Hydroxytetradecanoyl-CoA + NAD+  (cytosol)

16. 3-hydroxyacyl-CoA dehydratase (3-hydroxytetradecanoyl-CoA) (ECOAH6), EC 4.2.1.74
   (S)-3-Hydroxytetradecanoyl-CoA <-> H2O + Trans-Tetradec-2-enoyl-CoA  (cytosol)

17. Acyl-CoA dehydrogenase (tetradecanoyl-CoA) (ACOAD6f), EC 1.3.99.3
   FAD + Tetradecanoyl-CoA (n-C14:0CoA) <-> FADH2 + Trans-Tetradec-2-enoyl-CoA  (cytosol)

18. 3-cis-2-trans-enoyl-CoA isomerase (CTECOAI6), EC 5.3.3.8
   Tetradecenoyl-CoA (n-C14:1CoA) <-> Trans-Tetradec-2-enoyl-CoA  (cytosol)

19. Acetyl-CoA carboxylase (ACCOAC), EC 6.4.1.2
   Acetyl-CoA + ATP + Bicarbonate -> ADP + H+ + Malonyl-CoA + Phosphate  (cytosol)

20. Malonyl-CoA-ACP transacylase (MCOATA), EC 2.3.1.86
   Acyl carrier protein + Malonyl-CoA <-> CoA + Malonyl-[acyl-carrier protein]  (cytosol)

21. Beta-ketoacyl-ACP synthase (KAS14), EC 2.3.1.86
   Acetyl-ACP + H+ + Malonyl-[acyl-carrier protein] -> Acyl carrier protein + Acetoacetyl-ACP + CO2  (cytosol)
   Genes: WP_019230855.1 or WP_019231267.1

22. Acetyl-CoA ACP transacylase (ACOATA), EC 2.3.1.86
   Acyl carrier protein + Acetyl-CoA <-> Acetyl-ACP + CoA  (cytosol)
   Genes: WP_019230855.1 or WP_019231267.1 or (WP_019230856.1 and WP_019231267.1)

23. Beta-ketoacyl-ACP synthase (2) (KAS15), EC 2.3.1.180
   Acetyl-CoA + H+ + Malonyl-[acyl-carrier protein] -> Acetoacetyl-ACP + CO2 + CoA  (cytosol)
   Genes: WP_019230855.1 or WP_019231267.1

24. 3-hydroxy-myristoyl-ACP synthesis (KAS16)
   Dodecanoyl-ACP (n-C12:0ACP) + 2 H+ + Malonyl-[acyl-carrier protein] + NADPH -> (R)-3-Hydroxytetradecanoyl-[acyl-carrier protein] + Acyl carrier protein + CO2 + NADP+  (cytosol)
   Genes: WP_019230855.1 and WP_019230857.1

25. Malonyl-ACP decarboxylase (MACPD), EC 4.1.1.87
   H+ + Malonyl-[acyl-carrier protein] -> Acetyl-ACP + CO2  (cytosol)
   Genes: WP_019230855.1 or WP_019231267.1

26. Acyl-CoA dehydrogenase (butanoyl-CoA) (ACOAD1f), EC 1.3.99.3
   Butanoyl-CoA + FAD <-> Crotonoyl-CoA + FADH2  (cytosol)

27. Acyl-CoA dehydrogenase (octadecanoyl-CoA) (ACOAD8f)
   FAD + Stearoyl-CoA (n-C18:0CoA) <-> FADH2 + Trans-Octadec-2-enoyl-CoA  (cytosol)

28. 3-hydroxyacyl-CoA dehydratase (3-hydroxyoctadecanoyl-CoA) (ECOAH8), EC 4.2.1.134
   (S)-3-Hydroxyoctadecanoyl-CoA <-> H2O + Trans-Octadec-2-enoyl-CoA  (cytosol)

29. 3-hydroxyacyl-CoA dehydrogenase (3-oxooctadecanoyl-CoA), peroxisomal (HACD8), EC 1.1.1.35
   3-Oxooctadecanoyl-CoA + H+ + NADH <-> (S)-3-Hydroxyoctadecanoyl-CoA + NAD+  (cytosol)

30. 3-ketoacyl-CoA thiolase (KAT1), EC 2.3.1.9
   Acetoacetyl-CoA + CoA -> 2 Acetyl-CoA  (cytosol)

31. CDP-Diacylglycerol pyrophostatase (Ecoli) (CDAPPA_EC)
   H2O + 0.02 CDPdiacylglycerol (E coli) -> CMP + 2 H+ + 0.02 Phosphatidate (E.coli)  (cytosol)

32. CDP-Diacylglycerol synthetase (Ecoli) (DASYN_EC)
   CTP + H+ + 0.02 Phosphatidate (E.coli) <-> Diphosphate + 0.02 CDPdiacylglycerol (E coli)  (cytosol)
   Genes: WP_019231246.1